Protein biosynthesis > ribosome biogenesis > large ribosomal subunit (LSU) > LSU proteome > component RPL37
Gossypium hirsutum, MapMan bin assignment (PLAZA 5.0)

Identifier: 17.1.2.1.39
Parent bin: Protein biosynthesis > ribosome biogenesis > large ribosomal subunit (LSU) > LSU proteome

Genes assigned to this bin (16):
Gohir.D10G066800 Gohir.D06G095100 Gohir.A07G024000 Gohir.D10G070600 Gohir.D11G162450 Gohir.A05G048500 Gohir.A02G086800 Gohir.D07G027600 Gohir.D05G130400 Gohir.A06G095100 Gohir.D05G050400 Gohir.A05G131100 Gohir.D08G078150 Gohir.A10G080800 Gohir.D11G213800 Gohir.D03G061000
